Menaquinone biosynthesis in Ferroacidibacillus organovorans

Class: Quinol/quinone metabolism. Proteins placed by automatic annotation (unreviewed entries).

Sub-pathway: menaquinol from 1,4-dihydroxy-2-naphthoate
Step 1 of 2: 1,4-dihydroxy-2-naphthoate polyprenyltransferase (EC 2.5.1.74). Genes: menA (ATW55_09750, A0A101XRJ7), menA (B2M26_02925, A0A1V4EX21)
  an all-trans-polyprenyl diphosphate + 1,4-dihydroxy-2-naphthoate + H(+) = a 2-demethylmenaquinol + CO2 + diphosphate [RHEA:26478]
Step 2 of 2: demethylmenaquinone methyltransferase (EC 2.1.1.163). Genes: menG (ATW55_08755, A0A101XSV7), menG (B2M26_06775, A0A162T5V3)
  a 2-demethylmenaquinol + S-adenosyl-L-methionine = a menaquinol + S-adenosyl-L-homocysteine + H(+) [RHEA:42640]

Not placed at a step:
Member: o-succinylbenzoate--CoA ligase (EC 6.2.1.26). Genes: menE (ATW55_09740, A0A101XRL1), menE (B2M26_02935, A0A1V4EWI2)
  2-succinylbenzoate + ATP + CoA = 2-succinylbenzoyl-CoA + AMP + diphosphate [RHEA:17009]
Member: 2-succinyl-5-enolpyruvyl-6-hydroxy-3-cyclohexene-1-carboxylic-acid synthase (EC 2.2.1.9). Genes: menD (ATW55_09730, A0A117SY10), menD (B2M26_02945, A0A1V4EXC5)
  isochorismate + 2-oxoglutarate + H(+) = 5-enolpyruvoyl-6-hydroxy-2-succinyl-cyclohex-3-ene-1-carboxylate + CO2 [RHEA:25593]
Member: 1,4-dihydroxy-2-naphthoyl-CoA synthase (EC 4.1.3.36). Genes: menB (ATW55_09745, A0A101XRJ4), menB (B2M26_02930, A0A1V4EWH9)
  2-succinylbenzoyl-CoA + H(+) = 1,4-dihydroxy-2-naphthoyl-CoA + H2O [RHEA:26562]
Other members. Genes: ATW55_04300 (A0A124IVT8), B2M26_06330 (A0A1V4EUB9)
